# C-type lectin receptor signaling pathway - Coturnix japonica (Japanese quail)
KEGG pathway cjo04625
Organism: Coturnix japonica (Japanese quail) (Eukaryotes > Animals > Birds > Galliformes)
Derived from the reference map by orthology, which does not show that the pathway is active here.
Class: Organismal Systems > Immune system

C-type lectin receptors (CLRs) are a large superfamily of proteins characterized by the presence of one or more C-type lectin-like domains (CTLDs). CLRs function as pattern-recognition receptors (PRRs) for pathogen-derived ligands in dendric cells, macrophages, neutrophils, etc., such as Dectin-1 and Dectin-2 for recognition of fungi-derived B-glucan and high mannose-type carbohydrates. Upon ligand binding, CLRs stimulate intracellular signaling cascades that induce the production of inflammatory cytokines and chemokines, consequently triggering innate and adaptive immunity to pathogens.

Interactions and regulation (reference wiring, genes placed by orthology):
LSP1 indirectly activates HRAS group (HRAS, KRAS, NRAS, MRAS, RRAS2) by phosphorylation.
HRAS group activates RAF1.
RAF1 activates 107307430 [RELA] by phosphorylation.
107307430 [RELA] binds 107307843 [RELB].
The complex of 107307430 [RELA] + 107307843 [RELB] induces expression of IL12A/IL12B/107306820 [IL12B] and 107323637 [IL1B].
Calcium cation activates CALM1 group (CALM1, CALM2, CALML4, 107312134 [CALM]).
CALM1 group activates PPP3CC group (PPP3CC, PPP3CA, PPP3CB, PPP3R1).
PPP3CC group activates NFATC1/NFATC2/NFATC3 by dephosphorylation.
107307843 [RELB] binds NFKB2.
NFATC1/NFATC2/NFATC3 induces expression of IL10, EGR2/EGR3 and PTGS2.
D-Mannose activates 107307704 [CLEC4L_M].
107307704 [CLEC4L_M] binds LSP1.
LSP1 binds ARHGEF12.
LSP1 indirectly activates SRC.
ARHGEF12 activates HRAS group and RHOA.
RHOA indirectly activates PAK1.
PAK1 activates RAF1 by phosphorylation.
RAF1 binds KSR1 and PLK3.
107307430 [RELA] binds NFKB1.
SRC activates RAF1 by phosphorylation.
CBLB inhibits SYK by ubiquitination.
SYK activates PLCG2.
SYK binds PTPN11/107323557 [PTPN11].
SYK indirectly activates MAP3K14 by phosphorylation.
PLCG2 activates D-myo-Inositol 1,4,5-trisphosphate and Diacylglycerol.
D-myo-Inositol 1,4,5-trisphosphate activates ITPR1/ITPR2/ITPR3.
MAP3K14 activates CHUK by phosphorylation.
CHUK activates NFKB2 by phosphorylation.
SYK activates CARD9.
CARD9 binds BCL10.
BCL10 binds MALT1/107318636 [MALT1]/107325680 [MALT1].
PRKCD activates MAPK1.
PRKCD activates CARD9 by phosphorylation.
MAPK1 indirectly activates Hydrogen peroxide/Hydroxyl radical.
The complex of CARD9 + BCL10 + MALT1/107318636 [MALT1]/107325680 [MALT1] activates CHUK/IKBKB, MAPK11 group (MAPK11, MAPK12, MAPK13, MAPK14), MAPK10/MAPK8/MAPK9 and MAPK1.
MAPK1 activates JUN by phosphorylation.
MAPK10/MAPK8/MAPK9 activates JUN by phosphorylation.
MAPK11 group activates JUN by phosphorylation.
CHUK/IKBKB phosphorylates NFKBIA.
NFKBIA dissociates from the complex of NFKB1 + 107307430 [RELA].
The complex of CARD9 + BCL10 + MALT1/107318636 [MALT1]/107325680 [MALT1] activates CASP8/107316524 [CASP8], CHUK/IKBKB, MAPK11 group, MAPK10/MAPK8/MAPK9 and MAPK1.
CHUK/IKBKB phosphorylates NFKBIA.
NFKBIA dissociates from the complex of NFKB1 + 107307430 [RELA].
JUN induces expression of IL12A/IL12B/107306820 [IL12B].
The complex of NFKB1 + 107307430 [RELA] induces expression of 107323637 [IL1B], IL6, IL12A/IL12B/107306820 [IL12B], IL10 and IL23A.
L-Fucose activates 107307704 [CLEC4L_M].
LSP1 binds IKBKE and CYLD/107310621 [CYLD].
IKBKE activates STAT1 by phosphorylation.
IKBKE inhibits CYLD/107310621 [CYLD] by phosphorylation.
MAPKAPK2 activates LSP1 by phosphorylation.
The complex of NFKB1 + 107307430 [RELA] induces expression of IL6, IL10 and IL12A/IL12B/107306820 [IL12B].
STAT1 binds STAT2.
The complex of NFKB1 + 107307430 [RELA] induces expression of IL6, IL23A and 107323637 [IL1B].
The complex of STAT2 + STAT1 induces expression of IL17D.
The complex of CARD9 + BCL10 + MALT1/107318636 [MALT1]/107325680 [MALT1] activates CHUK/IKBKB.
The complex of CARD9 + BCL10 + MALT1/107318636 [MALT1]/107325680 [MALT1] indirectly activates PIK3CB group (PIK3CB, PIK3CA, PIK3CD, PIK3R3, PIK3R1, PIK3R2).
PIK3CB group indirectly activates AKT1/AKT3/107307290 [AKT].
AKT1/AKT3/107307290 [AKT] activates MDM2 by phosphorylation.
CHUK/IKBKB phosphorylates NFKBIA.
NFKBIA dissociates from the complex of NFKB1 + 107307430 [RELA].
MDM2 binds IRF1.
NFKB1 induces expression of IL10 and 107319142 [CCL17].
NFKB1 represses expression of IL6, IL12A/IL12B/107306820 [IL12B] and IL23A.
The complex of MDM2 + IRF1 represses expression of IL12A/IL12B/107306820 [IL12B].
The complex of CARD9 + BCL10 + MALT1/107318636 [MALT1]/107325680 [MALT1] activates CHUK/IKBKB.
NFKB1 binds 107307430 [RELA].
The complex of NFKB1 + 107307430 [RELA] induces expression of IL6, IL23A, IL12A/IL12B/107306820 [IL12B] and 107323637 [IL1B].
NFATC1/NFATC2/NFATC3 induces expression of IL17D.

Genes:
LSP1 (107314545): lymphocyte-specific protein 1 isoform X1 [K14957]
HRAS (107314494): GTPase HRas isoform X1 [K02833]
KRAS (107317023): GTPase KRas isoform X1 [K07827]
NRAS (107324818): GTPase NRas [K07828]
MRAS (107316847): ras-related protein M-Ras [K07831]
RRAS2 (107314640): ras-related protein R-Ras2 isoform X1 [K07830]
RAF1 (107319673): RAF proto-oncogene serine/threonine-protein kinase isoform X1 [K04366; EC 2.7.11.1]
107307430: transcription factor p65-like [K04735]
107307843: LOW QUALITY PROTEIN: transcription factor RelB homolog [K09253]
IL12A (107318422): interleukin-12 subunit alpha [K05406]
IL12B (107320334): interleukin-12 subunit beta [K05425]
107306820: interleukin-12 subunit beta-like [K05425]
107323637: interleukin-1 beta [K04519]
SYK (107306310): tyrosine-protein kinase SYK isoform X1 [K05855; EC 2.7.10.2]
PTPN11 (107321154): tyrosine-protein phosphatase non-receptor type 11 [K07293; EC 3.1.3.48]
107323557: tyrosine-protein phosphatase non-receptor type 11-like isoform X1 [K07293; EC 3.1.3.48]
MAP3K14 (107325016): mitogen-activated protein kinase kinase kinase 14 [K04466; EC 2.7.11.25]
CHUK (107315625): inhibitor of nuclear factor kappa-B kinase subunit alpha [K04467; EC 2.7.11.10]
NFKB2 (107315842): nuclear factor NF-kappa-B p100 subunit isoform X1 [K04469]
PLCG2 (107319403): 1-phosphatidylinositol 4,5-bisphosphate phosphodiesterase gamma-2 [K05859; EC 3.1.4.11]
ITPR1 (107319899): LOW QUALITY PROTEIN: inositol 1,4,5-trisphosphate receptor type 1 [K04958]
ITPR2 (107316928): inositol 1,4,5-trisphosphate receptor type 2 [K04959]
ITPR3 (107324903): inositol 1,4,5-trisphosphate receptor type 3 isoform X1 [K04960]
107312134: calmodulin, striated muscle [K02183]
CALM1 (107315214): calmodulin-1 [K02183]
CALM2 (107311165): calmodulin-2 [K02183]
CALML4 (107318948): calmodulin-like protein 4 [K02183]
PPP3CC (107307315): serine/threonine-protein phosphatase 2B catalytic subunit gamma isoform [K04348; EC 3.1.3.16]
PPP3CA (107313629): serine/threonine-protein phosphatase 2B catalytic subunit alpha isoform isoform X1 [K04348; EC 3.1.3.16]
PPP3CB (107315797): serine/threonine-protein phosphatase 2B catalytic subunit beta isoform isoform X1 [K04348; EC 3.1.3.16]
PPP3R1 (107310666): calcineurin subunit B type 1 [K06268]
NFATC1 (107309755): nuclear factor of activated T-cells, cytoplasmic 1 isoform X1 [K04446]
NFATC2 (107323217): nuclear factor of activated T-cells, cytoplasmic 2 [K17332]
NFATC3 (107319154): nuclear factor of activated T-cells, cytoplasmic 3 isoform X1 [K17333]
IL10 (107324788): interleukin-10 [K05443]
EGR2 (107315685): E3 SUMO-protein ligase EGR2 [K12496]
EGR3 (107323716): early growth response protein 3 isoform X1 [K12497]
PTGS2 (107317330): prostaglandin G/H synthase 2 [K11987; EC 1.14.99.1]
PRKCD (107319581): protein kinase C delta type isoform X1 [K06068; EC 2.7.11.13]
MAPK1 (107321038): mitogen-activated protein kinase 1 [K04371; EC 2.7.11.24]
107322632: caspase-1-like isoform X2 [K01370; EC 3.4.22.36]
CARD9 (107321712): caspase recruitment domain-containing protein 9 isoform X1 [K12794]
BCL10 (107317464): B-cell lymphoma/leukemia 10 [K07368]
MALT1 (107305694): mucosa-associated lymphoid tissue lymphoma translocation protein 1 isoform X1 [K07369; EC 3.4.22.-]
107318636: mucosa-associated lymphoid tissue lymphoma translocation protein 1-like isoform X1 [K07369; EC 3.4.22.-]
107325680: mucosa-associated lymphoid tissue lymphoma translocation protein 1-like isoform X1 [K07369; EC 3.4.22.-]
CASP8 (107316523): caspase-8-like isoform X4 [K04398; EC 3.4.22.61]
107316524: caspase-8-like isoform X1 [K04398; EC 3.4.22.61]
IKBKB (107323740): inhibitor of nuclear factor kappa-B kinase subunit beta [K07209; EC 2.7.11.10]
NFKBIA (107315054): NF-kappa-B inhibitor alpha [K04734]
NFKB1 (107313652): nuclear factor NF-kappa-B p105 subunit isoform X1 [K02580]
IL6 (107309150): interleukin-6 isoform X1 [K05405]
IL23A (107325846): interleukin-23 subunit alpha [K05426]
MAPK11 (107308592): mitogen-activated protein kinase 11 isoform X1 [K04441; EC 2.7.11.24]
MAPK12 (107308531): mitogen-activated protein kinase 12-like [K04441; EC 2.7.11.24]
MAPK13 (107324607): mitogen-activated protein kinase 13 isoform X1 [K04441; EC 2.7.11.24]
MAPK14 (107324616): mitogen-activated protein kinase 14 [K04441; EC 2.7.11.24]
MAPK10 (107313439): mitogen-activated protein kinase 10 isoform X1 [K04440; EC 2.7.11.24]
MAPK8 (107315851): mitogen-activated protein kinase 8 [K04440; EC 2.7.11.24]
MAPK9 (107320159): mitogen-activated protein kinase 9 isoform X1 [K04440; EC 2.7.11.24]
JUN (107317693): transcription factor AP-1 [K04448]
CBLB (107321076): E3 ubiquitin-protein ligase CBL-B isoform X1 [K22517; EC 2.3.2.27]
107307704: hepatic lectin [K06563]
ARHGEF12 (107324215): rho guanine nucleotide exchange factor 12 isoform X1 [K07532]
RHOA (107319611): transforming protein RhoA [K04513]
PAK1 (107308538): serine/threonine-protein kinase PAK 1 [K04409; EC 2.7.11.1]
KSR1 (107322773): kinase suppressor of Ras 1 isoform X1 [K14958]
PLK3 (107317517): serine/threonine-protein kinase PLK3 [K08862; EC 2.7.11.21]
SRC (107322939): proto-oncogene tyrosine-protein kinase Src [K05704; EC 2.7.10.2]
IKBKE (107324928): inhibitor of nuclear factor kappa-B kinase subunit epsilon isoform X1 [K07211; EC 2.7.11.10]
STAT1 (107316322): signal transducer and activator of transcription 1-alpha/beta isoform X1 [K11220]
STAT2 (107325845): signal transducer and activator of transcription 2 isoform X1 [K11221]
IL17D (107308325): interleukin-17D [K05492]
107310621: ubiquitin carboxyl-terminal hydrolase CYLD-like [K08601; EC 3.4.19.12]
CYLD (107319020): ubiquitin carboxyl-terminal hydrolase CYLD isoform X1 [K08601; EC 3.4.19.12]
107319142: C-C motif chemokine 17-like [K21083]
MAPKAPK2 (107324781): MAP kinase-activated protein kinase 2 [K04443; EC 2.7.11.1]
PIK3CB (107317945): phosphatidylinositol 4,5-bisphosphate 3-kinase catalytic subunit beta isoform [K00922; EC 2.7.1.153]
PIK3CA (107318114): phosphatidylinositol 4,5-bisphosphate 3-kinase catalytic subunit alpha isoform [K00922; EC 2.7.1.153]
PIK3CD (107323497): LOW QUALITY PROTEIN: phosphatidylinositol 4,5-bisphosphate 3-kinase catalytic subunit delta isoform [K00922; EC 2.7.1.153]
PIK3R3 (107317608): phosphatidylinositol 3-kinase regulatory subunit gamma isoform X1 [K02649]
PIK3R1 (107305909): phosphatidylinositol 3-kinase regulatory subunit alpha isoform X1 [K02649]
PIK3R2 (107325533): phosphatidylinositol 3-kinase regulatory subunit beta [K02649]
107307290: RAC-beta serine/threonine-protein kinase-like [K04456; EC 2.7.11.1]
AKT1 (107315293): RAC-alpha serine/threonine-protein kinase [K04456; EC 2.7.11.1]
AKT3 (107311258): RAC-gamma serine/threonine-protein kinase isoform X1 [K04456; EC 2.7.11.1]
MDM2 (107310502): E3 ubiquitin-protein ligase Mdm2 isoform X1 [K06643; EC 2.3.2.27]
IRF1 (107320081): LOW QUALITY PROTEIN: interferon regulatory factor 1 [K09444]
